EMBL GEMs Budvicia aquatica DSM 5075 ATCC 35567: Cysteine Metabolism
Organism: Budvicia aquatica DSM 5075 ATCC 35567
12 reactions and 26 genes.
The model file names no subsystems; reactions are grouped by the subsystem or pathway that their identifiers have in BiGG, VMH, KEGG or MetaCyc, so a group may be only a fragment of its pathway.

1. Alanyl aminopeptidase (cys-gly) (AMPTASECG), EC 3.4.13.18
   Cys-Gly + H2O -> L-Cysteine + Glycine  (cytosol)
   Genes: WP_029092958.1 or WP_029093508.1 or WP_029094509.1 or WP_029096884.1 or WP_029096891.1

2. Cysteine Desulfhydrase (CYSDS), EC 4.4.1.8
   L-Cysteine + H2O -> Hydrogen sulfide + Ammonium + Pyruvate  (cytosol)
   Genes: WP_029095805.1 or WP_036016955.1

3. Cysteine synthase (CYSS), EC 2.5.1.65
   O-Acetyl-L-serine + Hydrogen sulfide -> Acetate + L-Cysteine + H+  (cytosol)
   Genes: WP_029096425.1 or WP_029096744.1 or WP_029096753.1

4. Cysteine desulfurase (CYSDSF)
   L-Cysteine -> L-Alanine + Sulfur  (cytosol)
   Genes: WP_029096891.1

5. Sulfate adenyltransferase (SADT2), EC 2.7.7.4
   ATP + GTP + H2O + Sulfate -> Adenosine 5'-phosphosulfate + GDP + Phosphate + Diphosphate  (cytosol)
   Genes: WP_029093380.1 or (WP_029095525.1 and WP_029095526.1)

6. Adenylyl-sulfate kinase (ADSK), EC 2.7.1.25
   Adenosine 5'-phosphosulfate + ATP -> ADP + H+ + 3'-Phosphoadenylyl sulfate  (cytosol)
   Genes: WP_029095524.1

7. Phosphoadenylyl-sulfate reductase (thioredoxin) (PAPSR), EC 1.8.4.8
   3'-Phosphoadenylyl sulfate + Reduced thioredoxin -> 2 H+ + Adenosine 3',5'-bisphosphate + Sulfite + Oxidized thioredoxin  (cytosol)
   Genes: WP_029095530.1 or WP_029095579.1 or WP_029095918.1 or (WP_029095530.1 and WP_029095579.1) or (WP_029095530.1 and WP_029095918.1)

8. 3',5'-bisphosphate nucleotidase (BPNT), EC 3.1.3.7
   H2O + Adenosine 3',5'-bisphosphate -> AMP + Phosphate  (cytosol)
   Genes: WP_036015626.1

9. Sulfite reductase  NADPH2 (SULR), EC 1.8.1.2
   5 H+ + 3 NADPH + Sulfite -> 3 H2O + Hydrogen sulfide + 3 NADP+  (cytosol)
   Genes: WP_029094806.1 or (WP_029095531.1 and WP_029095532.1)

10. Phosphoadenylyl-sulfate reductase (glutaredoxin) (PAPSR2), EC 1.8.4.8
   Glutaredoxin (reduced) + 3'-Phosphoadenylyl sulfate -> Glutaredoxin (oxidized) + 2 H+ + Adenosine 3',5'-bisphosphate + Sulfite  (cytosol)
   Genes: WP_029094251.1 or WP_029095382.1 or WP_029095530.1 or (WP_029093209.1 and WP_029095530.1) or (WP_029094251.1 and WP_029095530.1) or (WP_029095382.1 and WP_029095530.1)

11. Serine O-acetyltransferase (SERAT), EC 2.3.1.30
   Acetyl-CoA + L-Serine <-> O-Acetyl-L-serine + CoA  (cytosol)
   Genes: WP_029093241.1

12. O-acetyl-L-serine sulfhydrylase (SLCYSS), EC 2.5.1.47
   O-Acetyl-L-serine + Thiosulfate -> Acetate + S-Sulfo-L-cysteine  (cytosol)
   Genes: WP_029093071.1 or WP_029096753.1

Genes: WP_029095524.1, WP_029092958.1, WP_029093508.1, WP_029094509.1, WP_029096884.1, WP_029096891.1, WP_036015626.1, WP_029095805.1, WP_036016955.1, WP_029096425.1, WP_029096744.1, WP_029096753.1, WP_029095530.1, WP_029095579.1, WP_029095918.1, WP_029094251.1, WP_029095382.1, WP_029093209.1, WP_029093380.1, WP_029095525.1, WP_029095526.1, WP_029093241.1, WP_029093071.1, WP_029094806.1, WP_029095531.1, WP_029095532.1